# Manes.03G201700 targets

Organism: Manihot esculenta
Source: PlantRegMap
Method: promoter scan with the factor's binding motif, no further support

Genes with the motif in their promoter (463):
Manes.01G023900, Manes.01G038600, Manes.01G039400, Manes.01G044800, Manes.01G046700, Manes.01G049200, Manes.01G073300, Manes.01G073400, Manes.01G076100, Manes.01G077400, Manes.01G079100, Manes.01G079900, Manes.01G095500, Manes.01G099900, Manes.01G109200, Manes.01G129700, Manes.01G130500, Manes.01G134500, Manes.01G136500, Manes.01G136600, Manes.01G145200, Manes.01G153800, Manes.01G157800, Manes.01G159100, Manes.01G168500,
Manes.01G169200, Manes.01G171100, Manes.01G171800, Manes.01G175000, Manes.01G191800, Manes.01G192700, Manes.01G193900, Manes.01G197500, Manes.01G208700, Manes.01G210700, Manes.01G219700, Manes.01G222900, Manes.01G224700, Manes.01G230700, Manes.01G233200, Manes.01G242500, Manes.01G253700, Manes.01G255900, Manes.01G257000, Manes.01G259300, Manes.01G264700, Manes.01G268400, Manes.02G002000, Manes.02G006100, Manes.02G012000,
Manes.02G035900, Manes.02G040000, Manes.02G055700, Manes.02G056400, Manes.02G065500, Manes.02G069200, Manes.02G078100, Manes.02G081000, Manes.02G081400, Manes.02G084100, Manes.02G091400, Manes.02G092000, Manes.02G093400, Manes.02G096100, Manes.02G108900, Manes.02G110400, Manes.02G112800, Manes.02G114000, Manes.02G128900, Manes.02G129100, Manes.02G142600, Manes.02G144300, Manes.02G145200, Manes.02G148500, Manes.02G163000,
Manes.02G164400, Manes.02G215600, Manes.02G224800, Manes.03G005200, Manes.03G032100, Manes.03G038700, Manes.03G042300, Manes.03G046800, Manes.03G047900, Manes.03G050700, Manes.03G057100, Manes.03G061200, Manes.03G088800, Manes.03G091700, Manes.03G094800, Manes.03G127600, Manes.03G154500, Manes.03G158200, Manes.03G162900, Manes.03G163200, Manes.03G168900, Manes.03G174700, Manes.03G178500, Manes.03G181300, Manes.03G187800,
Manes.03G192100, Manes.03G196500, Manes.03G213200, Manes.04G008000, Manes.04G016500, Manes.04G018300, Manes.04G027600, Manes.04G033100, Manes.04G035500, Manes.04G039800, Manes.04G040000, Manes.04G040500, Manes.04G055800, Manes.04G070700, Manes.04G081000, Manes.04G086600, Manes.04G089400, Manes.04G093100, Manes.04G103300, Manes.04G111500, Manes.04G119100, Manes.04G124800, Manes.04G135700, Manes.04G152100, Manes.04G153200,
Manes.04G158300, Manes.04G160400, Manes.05G003100, Manes.05G003300, Manes.05G006800, Manes.05G012700, Manes.05G014100, Manes.05G023900, Manes.05G025200, Manes.05G025800, Manes.05G031200, Manes.05G036600, Manes.05G038300, Manes.05G043700, Manes.05G046800, Manes.05G050300, Manes.05G052800, Manes.05G061900, Manes.05G062200, Manes.05G077100, Manes.05G078500, Manes.05G084000, Manes.05G094500, Manes.05G109500, Manes.05G109600,
Manes.05G112400, Manes.05G133100, Manes.05G134600, Manes.05G157600, Manes.05G164500, Manes.05G177600, Manes.05G189800, Manes.05G195300, Manes.05G196100, Manes.05G199500, Manes.05G203500, Manes.06G021700, Manes.06G028100, Manes.06G068500, Manes.06G090100, Manes.06G091800, Manes.06G102000, Manes.06G104300, Manes.06G111900, Manes.06G112000, Manes.06G128300, Manes.06G132300, Manes.06G133300, Manes.06G140600, Manes.06G146100,
Manes.06G177000, Manes.07G000100, Manes.07G007800, Manes.07G019300, Manes.07G020500, Manes.07G020700, Manes.07G021000, Manes.07G036300, Manes.07G039900, Manes.07G067000, Manes.07G076000, Manes.07G080400, Manes.07G081500, Manes.07G087500, Manes.07G087900, Manes.07G098300, Manes.07G099700, Manes.07G100400, Manes.07G101100, Manes.07G115300, Manes.07G134400, Manes.07G137500, Manes.07G140900, Manes.07G141400, Manes.08G004300,
Manes.08G005100, Manes.08G011200, Manes.08G018500, Manes.08G035400, Manes.08G043800, Manes.08G052000, Manes.08G059400, Manes.08G059900, Manes.08G062500, Manes.08G067100, Manes.08G079500, Manes.08G085700, Manes.08G105300, Manes.08G109900, Manes.08G110700, Manes.08G112800, Manes.08G123000, Manes.08G127300, Manes.08G128000, Manes.08G134400, Manes.08G152600, Manes.08G160000, Manes.08G164900, Manes.09G001800, Manes.09G004800,
Manes.09G019700, Manes.09G027100, Manes.09G032000, Manes.09G034300, Manes.09G043100, Manes.09G059700, Manes.09G078500, Manes.09G081000, Manes.09G090800, Manes.09G093300, Manes.09G094300, Manes.09G102100, Manes.09G113000, Manes.09G115300, Manes.09G115500, Manes.09G118800, Manes.09G130900, Manes.09G135900, Manes.09G136400, Manes.09G138900, Manes.09G141300, Manes.09G147500, Manes.09G151300, Manes.09G153500, Manes.09G158400,
Manes.09G161100, Manes.10G003000, Manes.10G010000, Manes.10G018100, Manes.10G021000, Manes.10G026300, Manes.10G029700, Manes.10G037700, Manes.10G045800, Manes.10G046600, Manes.10G052500, Manes.10G060600, Manes.10G062700, Manes.10G063300, Manes.10G066000, Manes.10G084800, Manes.10G087200, Manes.10G090200, Manes.10G090900, Manes.10G101300, Manes.10G102600, Manes.10G103400, Manes.10G112200, Manes.10G132500, Manes.10G136100,
Manes.10G137800, Manes.10G140200, Manes.10G148100, Manes.10G153500, Manes.11G003300, Manes.11G007100, Manes.11G029500, Manes.11G044100, Manes.11G045100, Manes.11G046600, Manes.11G053900, Manes.11G059500, Manes.11G076100, Manes.11G086200, Manes.11G091300, Manes.11G091400, Manes.11G128100, Manes.11G129100, Manes.11G129400, Manes.11G135300, Manes.11G135600, Manes.11G152700, Manes.11G160200, Manes.11G164200, Manes.12G010600,
Manes.12G019300, Manes.12G020200, Manes.12G024300, Manes.12G026000, Manes.12G031500, Manes.12G039000, Manes.12G042800, Manes.12G043200, Manes.12G054500, Manes.12G063500, Manes.12G070400, Manes.12G071500, Manes.12G075300, Manes.12G081100, Manes.12G084600, Manes.12G088100, Manes.12G098500, Manes.12G101300, Manes.12G105400, Manes.12G105500, Manes.12G118200, Manes.12G131300, Manes.12G133300, Manes.12G135000, Manes.12G135600,
Manes.12G138300, Manes.12G143500, Manes.12G145400, Manes.13G001700, Manes.13G013900, Manes.13G014200, Manes.13G016700, Manes.13G017500, Manes.13G021900, Manes.13G034900, Manes.13G038500, Manes.13G059000, Manes.13G086600, Manes.13G095700, Manes.13G117400, Manes.13G117900, Manes.13G120100, Manes.13G121300, Manes.13G121400, Manes.13G124500, Manes.13G132400, Manes.13G134700, Manes.13G141800, Manes.13G154200, Manes.14G006800,
Manes.14G012700, Manes.14G025500, Manes.14G026800, Manes.14G027000, Manes.14G032200, Manes.14G033500, Manes.14G034300, Manes.14G038400, Manes.14G041300, Manes.14G046000, Manes.14G048800, Manes.14G050900, Manes.14G092900, Manes.14G098000, Manes.14G099300, Manes.14G102500, Manes.14G120000, Manes.14G130500, Manes.14G135300, Manes.14G138400, Manes.14G146900, Manes.14G147900, Manes.14G152200, Manes.14G167200, Manes.14G171100,
Manes.14G171900, Manes.15G000100, Manes.15G016800, Manes.15G017100, Manes.15G024500, Manes.15G028600, Manes.15G039300, Manes.15G054100, Manes.15G056800, Manes.15G065800, Manes.15G074600, Manes.15G075400, Manes.15G079300, Manes.15G083600, Manes.15G084300, Manes.15G094200, Manes.15G144300, Manes.15G161900, Manes.15G162200, Manes.15G162900, Manes.15G185300, Manes.15G192000, Manes.16G002500, Manes.16G008100, Manes.16G010500,
Manes.16G023900, Manes.16G033100, Manes.16G033600, Manes.16G039300, Manes.16G051000, Manes.16G072300, Manes.16G076000, Manes.16G079000, Manes.16G082200, Manes.16G102800, Manes.16G105600, Manes.16G121000, Manes.16G122900, Manes.16G134700, Manes.16G135700, Manes.16G136700, Manes.17G013300, Manes.17G017900, Manes.17G024700, Manes.17G024800, Manes.17G025400, Manes.17G030100, Manes.17G039000, Manes.17G040200, Manes.17G040300,
Manes.17G042000, Manes.17G043600, Manes.17G071300, Manes.17G092600, Manes.17G095400, Manes.17G105000, Manes.17G119700, Manes.17G121900, Manes.17G122000, Manes.18G001100, Manes.18G006100, Manes.18G006300, Manes.18G028100, Manes.18G029800, Manes.18G036300, Manes.18G047200, Manes.18G050800, Manes.18G055500, Manes.18G064300, Manes.18G070100, Manes.18G083500, Manes.18G103000, Manes.S009200, Manes.S017100, Manes.S022300,
Manes.S025900, Manes.S030500, Manes.S030600, Manes.S034300, Manes.S051600, Manes.S069800, Manes.S069900, Manes.S070000, Manes.S072000, Manes.S086900, Manes.S093500, Manes.S096700, Manes.S108000
